Tetrahydrofolate biosynthesis in Ewingella americana

Class: Cofactor biosynthesis. Proteins placed by automatic annotation (unreviewed entries).

Sub-pathway: 2-amino-4-hydroxy-6-hydroxymethyl-7,8-dihydropteridine diphosphate from 7,8-dihydroneopterin triphosphate
Step 3 of 4: dihydroneopterin aldolase (EC 4.1.2.25); 7,8-dihydroneopterin epimerase (EC 5.1.99.8). Genes: EAH77_12605 (A0A502GGR3)
  7,8-dihydroneopterin = 6-hydroxymethyl-7,8-dihydropterin + glycolaldehyde [RHEA:10540]
  7,8-dihydroneopterin = 7,8-dihydromonapterin [RHEA:45328]

Sub-pathway: 7,8-dihydrofolate from 2-amino-4-hydroxy-6-hydroxymethyl-7,8-dihydropteridine diphosphate and 4-aminobenzoate
Step 1 of 2: dihydropteroate synthase (EC 2.5.1.15). Genes: EAH77_13280 (A0A502GJU0)
  (7,8-dihydropterin-6-yl)methyl diphosphate + 4-aminobenzoate = 7,8-dihydropteroate + diphosphate [RHEA:19949]
Step 2 of 2: tetrahydrofolate synthase (EC 6.3.2.17); dihydrofolate synthase (EC 6.3.2.12). Genes: EAH77_07450 (A0A502GNE5)
  (6S)-5,6,7,8-tetrahydrofolyl-(gamma-L-Glu)(n) + L-glutamate + ATP = (6S)-5,6,7,8-tetrahydrofolyl-(gamma-L-Glu)(n+1) + ADP + phosphate + H(+) [RHEA:10580]
  7,8-dihydropteroate + L-glutamate + ATP = 7,8-dihydrofolate + ADP + phosphate + H(+) [RHEA:23584]
  (6R)-5,10-methylenetetrahydrofolyl-(gamma-L-Glu)(n) + L-glutamate + ATP = (6R)-5,10-methylenetetrahydrofolyl-(gamma-L-Glu)(n+1) + ADP + phosphate + H(+) [RHEA:51912]
  10-formyltetrahydrofolyl-(gamma-L-Glu)(n) + L-glutamate + ATP = 10-formyltetrahydrofolyl-(gamma-L-Glu)(n+1) + ADP + phosphate + H(+) [RHEA:51904]

Sub-pathway: 5,6,7,8-tetrahydrofolate from 7,8-dihydrofolate
Step 1 of 1: dihydrofolate reductase (EC 1.5.1.3). Genes: EAH77_11490 (A0A502GM41)
  (6S)-5,6,7,8-tetrahydrofolate + NADP(+) = 7,8-dihydrofolate + NADPH + H(+) [RHEA:15009]

Not placed at a step:
Other members. Genes: folK (EAH77_11970, A0A502GMD5)
